Proteasomal Pup-dependent pathway in Micromonospora phaseoli

Class: Protein degradation. Proteins placed by automatic annotation (unreviewed entries).

Other members. Genes: prcA (SAMN05443287_104228, A0A1H6YH37), pup (SAMN05443287_104230, A0A1H6YH84), pafA (SAMN05443287_104219, A0A1H6YIU2), prcB (SAMN05443287_104229, A0A1H6YJM1)
